L-isoleucine biosynthesis in Acetatifactor muris

Class: Amino-acid biosynthesis. Proteins placed by automatic annotation (unreviewed entries).

Sub-pathway: 2-oxobutanoate from L-threonine
Step 1 of 1: threonine ammonia-lyase (EC 4.3.1.19). Genes: tdcB (AMURIS_01250, A0A2K4ZDL5)
  L-threonine = 2-oxobutanoate + NH4(+) [RHEA:22108]

Sub-pathway: L-isoleucine from 2-oxobutanoate
Step 1 of 4: acetolactate synthase (EC 2.2.1.6). Genes: ilvB_1 (AMURIS_00580, A0A2K4ZBN3), ilvH_1 (AMURIS_00581, A0A2K4ZBN7), ilvB_2 (AMURIS_01214, A0A2K4ZDF8), ilvH_3 (AMURIS_02479, A0A2K4ZH16), ilvB_3 (AMURIS_02480, A0A2K4ZH19), ilvH_2 (AMURIS_02477, A0A2K4ZH54)
  2 pyruvate + H(+) = (2S)-2-acetolactate + CO2 [RHEA:25249]
Step 2 of 4: ketol-acid reductoisomerase (NADP(+)) (EC 1.1.1.86); ketol-acid reductoisomerase [NAD(P)(+)] (EC 1.1.1.383). Genes: ilvC (AMURIS_02476, A0A2K4ZH17)
  (2R)-2,3-dihydroxy-3-methylbutanoate + NADP(+) = (2S)-2-acetolactate + NADPH + H(+) [RHEA:22068]
  (2R,3R)-2,3-dihydroxy-3-methylpentanoate + NADP(+) = (S)-2-ethyl-2-hydroxy-3-oxobutanoate + NADPH + H(+) [RHEA:13493]
Step 3 of 4: dihydroxy-acid dehydratase (EC 4.2.1.9). Genes: ilvD_1 (AMURIS_01213, A0A2K4ZDF9)
  (2R)-2,3-dihydroxy-3-methylbutanoate = 3-methyl-2-oxobutanoate + H2O [RHEA:24809]
  (2R,3R)-2,3-dihydroxy-3-methylpentanoate = (S)-3-methyl-2-oxopentanoate + H2O [RHEA:27694]
Step 4 of 4: branched-chain-amino-acid transaminase (EC 2.6.1.42). Genes: ilvE_1 (AMURIS_00608, A0A2K4ZBR2), ilvE_2 (AMURIS_01610, A0A2K4ZEL3)
  L-isoleucine + 2-oxoglutarate = (S)-3-methyl-2-oxopentanoate + L-glutamate [RHEA:24801]
  L-valine + 2-oxoglutarate = 3-methyl-2-oxobutanoate + L-glutamate [RHEA:24813]
  L-leucine + 2-oxoglutarate = 4-methyl-2-oxopentanoate + L-glutamate [RHEA:18321]
